Asparagine degradation I

Organism: Fragaria vesca
Source: Plant Reactome R-FVE-1119393; GO: obsolete L-asparagine catabolic process via L-aspartate (GO:0033345)

Inferred computationally, by protein orthology, from the curated rice pathway; names of forms and residue numbers follow that pathway's proteins.

Part of: Amino acid catabolism

Steps in order:

1. Asparaginase
Reaction: H2O + L-Asn → L-Asp + NH3
Location: cytosol
Catalyst: mrna26130.1-v1.0-hybrid, asparaginase activity (EC 3.5.1.1)
Where:
  L-Asn = L-asparagine zwitterion
  L-Asp = L-aspartate(1-)
Followed by: step 2
Leads on, in another pathway, to: Aspartate aminotransferase (in Aspartate biosynthesis I); Conversion of L-Glu to L-Asp (in Asparagine biosynthesis)

2. Aspartate aminotransferase
Reaction: L-Asp + 2OG → L-Glu + OA
Location: cytosol
Where:
  2OG = 2-oxoglutarate(2-)
  L-Glu = L-glutamate(1-)
  OA = oxaloacetate(2-)

Members (1): mrna26130.1-v1.0-hybrid